Heparan sulfate biosynthesis in Dromaius novaehollandiae

Class: Glycan metabolism. Proteins placed by automatic annotation (unreviewed entries).

Member: [heparan sulfate]-glucosamine N-sulfotransferase (EC 2.8.2.8). Genes: NDST1 (A0A8C4J7K3)
  alpha-D-glucosaminyl-[heparan sulfate](n) + 3'-phosphoadenylyl sulfate = N-sulfo-alpha-D-glucosaminyl-[heparan sulfate](n) + adenosine 3',5'-bisphosphate + 2 H(+) [RHEA:21980]
Member: protein xylosyltransferase (EC 2.4.2.26). Genes: ENSDNVG00000010458.1 (A0A8C4JVU7), ENSDNVG00000012666.1 (A0A8C4K7F4)
  L-seryl-[protein] + UDP-alpha-D-xylose = 3-O-(beta-D-xylosyl)-L-seryl-[protein] + UDP + H(+) [RHEA:50192]
Other members. Genes: NDST2 (A0A7K9B4T2), LOC112986158 (A0A8C4J430), LOC112980897 (A0A8C4JL33)
